Arginine biosynthesis - Microbacterium paludicola
KEGG pathway mpal00220
Organism: Microbacterium paludicola (Prokaryotes > Bacteria > Actinomycetota > Microbacterium)
Genes are placed on KEGG's reference pathway by orthology. The organism may not use every step.
Class: Metabolism > Amino acid metabolism

[Ornithine biosynthesis, glutamate => ornithine (module M00028, complete in this genome)]
(1) L-Glutamate => N-Acetyl-L-glutamate. Acetyl-CoA + L-Glutamate <=> CoA + N-Acetyl-L-glutamate (R00259, EC 2.3.1.1). Catalysed by amino-acid N-acetyltransferase: BO218_12440; glutamate N-acetyltransferase / amino-acid N-acetyltransferase: BO218_05735.
(2) N-Acetyl-L-glutamate => N-Acetyl-L-glutamate 5-phosphate. ATP + N-Acetyl-L-glutamate <=> ADP + N-Acetyl-L-glutamate 5-phosphate (R02649, EC 2.7.2.8). Catalysed by acetylglutamate kinase: BO218_05730.
(3) N-Acetyl-L-glutamate 5-phosphate => N-Acetyl-L-glutamate 5-semialdehyde. N-Acetyl-L-glutamate 5-semialdehyde + Orthophosphate + NADP+ <=> N-Acetyl-L-glutamate 5-phosphate + NADPH + H+ (R03443, EC 1.2.1.38). Catalysed by N-acetyl-gamma-glutamyl-phosphate reductase: BO218_05740.
(4) N-Acetyl-L-glutamate 5-semialdehyde => N-Acetylornithine. N-Acetylornithine + 2-Oxoglutarate <=> N-Acetyl-L-glutamate 5-semialdehyde + L-Glutamate (R02283, EC 2.6.1.11). Catalysed by acetylornithine/N-succinyldiaminopimelate aminotransferase: BO218_05725.
(5) N-Acetylornithine <=> L-Ornithine. N-Acetylornithine + L-Glutamate <=> L-Ornithine + N-Acetyl-L-glutamate (R02282, EC 2.3.1.35). Catalysed by glutamate N-acetyltransferase / amino-acid N-acetyltransferase: BO218_05735.

[Arginine biosynthesis, ornithine => arginine (module M00844, complete in this genome)]
(1) Carbamoyl phosphate + L-Ornithine => L-Citrulline. Carbamoyl phosphate + L-Ornithine <=> Orthophosphate + L-Citrulline (R01398, EC 2.1.3.3). Catalysed by ornithine carbamoyltransferase: BO218_05720.
(2) L-Citrulline + L-Aspartate => N-(L-Arginino)succinate. ATP + L-Citrulline + L-Aspartate <=> AMP + Diphosphate + N-(L-Arginino)succinate (R01954, EC 6.3.4.5). Catalysed by argininosuccinate synthase: BO218_10675.
(3) N-(L-Arginino)succinate => L-Arginine + Fumarate. N-(L-Arginino)succinate <=> Fumarate + L-Arginine (R01086, EC 4.3.2.1). Catalysed by argininosuccinate lyase: BO218_05710.

[Ornithine-ammonia cycle (module M00978, partly present)]
(1) Ammonia => L-Glutamine. ATP + L-Glutamate + Ammonia <=> ADP + Orthophosphate + L-Glutamine (R00253, EC 6.3.1.2). Catalysed by glutamine synthetase: BO218_04680, BO218_04710.
(2) L-Glutamine => Carbamoyl phosphate. 2 ATP + L-Glutamine + HCO3- + H2O <=> 2 ADP + Orthophosphate + L-Glutamate + Carbamoyl phosphate (R00575, EC 6.3.5.5). Catalysed by carbamoyl-phosphate synthase large subunit: BO218_02495; carbamoyl-phosphate synthase small subunit: BO218_02490.
(3) Carbamoyl phosphate => L-Citrulline. Reaction R01398 (BO218_05720), as in step 1 of module M00844.
(4) L-Citrulline => N-(L-Arginino)succinate. Reaction R01954 (BO218_10675), as in step 2 of module M00844.
(5) N-(L-Arginino)succinate => L-Arginine. Reaction R01086 (BO218_05710), as in step 3 of module M00844.
(6) L-Arginine => CO2 + Ammonia. Reaction R13308. No gene is listed for this step.

[Further reactions]
  L-Arginine => L-Ornithine + Urea. L-Arginine + H2O <=> L-Ornithine + Urea (R00551, EC 3.5.3.1). Catalysed by arginase: BO218_15410.
  L-Glutamate <=> Ammonia. L-Glutamate + NADP+ + H2O <=> 2-Oxoglutarate + Ammonia + NADPH + H+ (R00248, EC 1.4.1.4). Catalysed by glutamate dehydrogenase (NADP+): BO218_01895.
  L-Glutamine => Ammonia. L-Glutamine + H2O <=> L-Glutamate + Ammonia (R00256, EC 3.5.1.2, 6.3.5.5). Catalysed by glutaminase: BO218_04805; carbamoyl-phosphate synthase large subunit: BO218_02495; carbamoyl-phosphate synthase small subunit: BO218_02490; phosphoribosylformylglycinamidine synthase subunit PurQ / glutaminase: BO218_10070.
  2-Oxoglutarate => L-Glutamate. L-Alanine + 2-Oxoglutarate <=> Pyruvate + L-Glutamate (R00258, EC 2.6.1.2). Catalysed by alanine-synthesizing transaminase: BO218_15190.
  2-Oxoglutarate => L-Glutamate. L-Aspartate + 2-Oxoglutarate <=> Oxaloacetate + L-Glutamate (R00355, EC 2.6.1.1). Catalysed by aspartate aminotransferase: BO218_06855.

[Modules complete in this genome]
  Ornithine biosynthesis, glutamate => ornithine (M00028)
  Arginine biosynthesis, ornithine => arginine (M00844)
